Peptidoglycan biosynthesis in Pseudidiomarina woesei

Class: Cell wall biogenesis. Proteins placed by automatic annotation (unreviewed entries).

Member: D-alanine--D-alanine ligase (EC 6.3.2.4). Genes: ddl (Ga0061064_1631, A0A0K6H7V3)
  2 D-alanine + ATP = D-alanyl-D-alanine + ADP + phosphate + H(+) [RHEA:11224]
Member: UDP-N-acetylmuramate dehydrogenase (EC 1.3.1.98). Genes: murB (Ga0061064_0841, A0A0K6GZR9)
  UDP-N-acetyl-alpha-D-muramate + NADP(+) = UDP-N-acetyl-3-O-(1-carboxyvinyl)-alpha-D-glucosamine + NADPH + H(+) [RHEA:12248]
Member: glutamate racemase (EC 5.1.1.3). Genes: murI (Ga0061064_1034, A0A0K6H1L3)
  L-glutamate = D-glutamate [RHEA:12813]
Member: UDP-N-acetylmuramoyl-L-alanine--D-glutamate ligase (EC 6.3.2.9). Genes: murD (Ga0061064_1635, A0A0K6H776)
  UDP-N-acetyl-alpha-D-muramoyl-L-alanine + D-glutamate + ATP = UDP-N-acetyl-alpha-D-muramoyl-L-alanyl-D-glutamate + ADP + phosphate + H(+) [RHEA:16429]
Member: UDP-N-acetylglucosamine 1-carboxyvinyltransferase (EC 2.5.1.7). Genes: murA (Ga0061064_1662, A0A0K6H7V1)
  phosphoenolpyruvate + UDP-N-acetyl-alpha-D-glucosamine = UDP-N-acetyl-3-O-(1-carboxyvinyl)-alpha-D-glucosamine + phosphate [RHEA:18681]
Member: UDP-N-acetylmuramate--L-alanine ligase (EC 6.3.2.8). Genes: murC (Ga0061064_1632, A0A0K6H753)
  UDP-N-acetyl-alpha-D-muramate + L-alanine + ATP = UDP-N-acetyl-alpha-D-muramoyl-L-alanine + ADP + phosphate + H(+) [RHEA:23372]
Member: UDP-N-acetylmuramoyl-L-alanyl-D-glutamate--2,6-diaminopimelate ligase (EC 6.3.2.13). Genes: murE (Ga0061064_1638, A0A0K6H7H6)
  UDP-N-acetyl-alpha-D-muramoyl-L-alanyl-D-glutamate + meso-2,6-diaminopimelate + ATP = UDP-N-acetyl-alpha-D-muramoyl-L-alanyl-gamma-D-glutamyl-meso-2,6-diaminopimelate + ADP + phosphate + H(+) [RHEA:23676]
Member: peptidoglycan glycosyltransferase (EC 2.4.99.28). Genes: mrdB (Ga0061064_0592, A0A0K6GY26), Ga0061064_1406 (A0A0K6H541), ftsW (Ga0061064_1634, A0A0K6H7W1), Ga0061064_2019 (A0A0K6HAG5)
  [GlcNAc-(1->4)-Mur2Ac(oyl-L-Ala-gamma-D-Glu-L-Lys-D-Ala-D-Ala)](n)-di-trans,octa-cis-undecaprenyl diphosphate + beta-D-GlcNAc-(1->4)-Mur2Ac(oyl-L-Ala-gamma-D-Glu-L-Lys-D-Ala-D-Ala)-di-trans,octa-cis-undecaprenyl diphosphate = [GlcNAc-(1->4)-Mur2Ac(oyl-L-Ala-gamma-D-Glu-L-Lys-D-Ala-D-Ala)](n+1)-di-trans,octa-cis-undecaprenyl diphosphate + di-trans,octa-cis-undecaprenyl diphosphate + H(+) [RHEA:23708]
Member: UDP-N-acetylmuramoyl-tripeptide--D-alanyl-D-alanine ligase (EC 6.3.2.10). Genes: murF (Ga0061064_1637, A0A0K6H766)
  D-alanyl-D-alanine + UDP-N-acetyl-alpha-D-muramoyl-L-alanyl-gamma-D-glutamyl-meso-2,6-diaminopimelate + ATP = UDP-N-acetyl-alpha-D-muramoyl-L-alanyl-gamma-D-glutamyl-meso-2,6-diaminopimeloyl-D-alanyl-D-alanine + ADP + phosphate + H(+) [RHEA:28374]
Member: phospho-N-acetylmuramoyl-pentapeptide-transferase (EC 2.7.8.13). Genes: mraY (Ga0061064_1636, A0A0K6H7H0)
  UDP-N-acetyl-alpha-D-muramoyl-L-alanyl-gamma-D-glutamyl-meso-2,6-diaminopimeloyl-D-alanyl-D-alanine + di-trans,octa-cis-undecaprenyl phosphate = di-trans,octa-cis-undecaprenyl diphospho-N-acetyl-alpha-D-muramoyl-L-alanyl-D-glutamyl-meso-2,6-diaminopimeloyl-D-alanyl-D-alanine + UMP [RHEA:28386]
Member: undecaprenyldiphospho-muramoylpentapeptide beta-N-acetylglucosaminyltransferase (EC 2.4.1.227). Genes: murG (Ga0061064_1633, A0A0K6H7M6)
  di-trans,octa-cis-undecaprenyl diphospho-N-acetyl-alpha-D-muramoyl-L-alanyl-D-glutamyl-meso-2,6-diaminopimeloyl-D-alanyl-D-alanine + UDP-N-acetyl-alpha-D-glucosamine = di-trans,octa-cis-undecaprenyl diphospho-[N-acetyl-alpha-D-glucosaminyl-(1->4)]-N-acetyl-alpha-D-muramoyl-L-alanyl-D-glutamyl-meso-2,6-diaminopimeloyl-D-alanyl-D-alanine + UDP + H(+) [RHEA:31227]
Other members. Genes: mrdA (Ga0061064_0591, A0A0K6GXF5), Ga0061064_0595 (A0A0K6GXS9), murJ (Ga0061064_0784, A0A0K6GZ92), ftsI (Ga0061064_1639, A0A0K6H770)
